One subsystem of EMBL GEMs Treponema pedis str T A4, a genome-scale metabolic model of Treponema pedis str T A4: 3 reactions and 3 genes.
The model file names no subsystems; reactions are grouped by the subsystem or pathway that their identifiers have in BiGG, VMH, KEGG or MetaCyc, so a group may be only a fragment of its pathway.

- ATP + Bicarbonate + Pyruvate -> ADP + H+ + Oxaloacetate + Phosphate in the cytosol. Pyruvate carboxylase (EC 6.4.1.1), encoded by WP_020964837.1 and WP_020965798.1.
- Nicotinamide adenine dinucleotide + Dihydrolipoamide -> H+ + Nicotinamide adenine dinucleotide - reduced + Lipoamide in the cytosol. Pyruvate dehydrogenase (dihydrolipoamide dehydrogenase) reversible (EC 1.8.1.4), encoded by WP_020965227.1.
- 2-Oxoglutarate + H+ + Lipoamide <-> CO2 + S Succinyldihydrolipoamide in the cytosol. Oxoglutarate dehydrogenase (lipoamide) (EC 1.2.4.2), no gene assigned.

Subsystem: TCA cycle